Proline degradation in Aneurinibacillus soli CB4

Genome GCF_002355375.1 (Bacilli); 2 of 2 orthologous groups present.

- AdhE, Succinate-semialdehyde dehydrogenase (COG1012; EC 1.2.1.16): CB4_RS00225 (WP_096463075.1, 491 aa), CB4_RS04235 (WP_096463728.1, 516 aa), CB4_RS05150 (WP_096463866.1, 480 aa), CB4_RS09910 (WP_172890847.1, 491 aa), CB4_RS10105 (WP_096467706.1, 463 aa), CB4_RS12105 (WP_096466049.1, 492 aa), CB4_RS13180 (WP_096466246.1, 481 aa), CB4_RS14685 (WP_096467765.1, 490 aa), CB4_RS16120 (WP_096466795.1, 482 aa), CB4_RS16530 (WP_096466869.1, 496 aa), CB4_RS17605 (WP_096467047.1, 507 aa), CB4_RS19380 (WP_096467341.1, 478 aa)
  (1) succinate semialdehyde + NADP(+) + H2O = succinate + NADPH + 2 H(+). (2) succinate semialdehyde + NAD(+) + H2O = succinate + NADH + 2 H(+)
- PutA, Proline dehydrogenase (COG0506; EC 1.5.5.2): CB4_RS10615 (WP_172890855.1, 304 aa)
  L-proline + a quinone = (S)-1-pyrroline-5-carboxylate + a quinol + H(+)
